EMBL GEMs Xenorhabdus koppenhoeferi DSM 18168: Fatty Acid Metabolism
Organism: Xenorhabdus koppenhoeferi DSM 18168
7 reactions and 4 genes.
The model file names no subsystems; reactions are grouped by the subsystem or pathway that their identifiers have in BiGG, VMH, KEGG or MetaCyc, so a group may be only a fragment of its pathway.

- Dodecanoate (n-C12:0) + 3 H+ + Malonyl-CoA + 2 Nicotinamide adenine dinucleotide phosphate - reduced => CO2 + Coenzyme A + H2O + 2 Nicotinamide adenine dinucleotide phosphate + Tetradecanoate (n-C14:0) in the cytosol. Fatty acid synthase  n C140 (EC 2.3.1.85), no gene assigned.
- ATP + 7 Coenzyme A + 6 Flavin adenine dinucleotide oxidized + 6 H2O + 6 Nicotinamide adenine dinucleotide + Tetradecanoate (n-C14:0) => 7 Acetyl-CoA + AMP + 6 Flavin adenine dinucleotide reduced + 6 H+ + 6 Nicotinamide adenine dinucleotide - reduced + Diphosphate in the cytosol. Fatty acid oxidation (tetradecanoate), encoded by WP_092551216.1 and WP_092551808.1 and WP_092554089.1 and WP_092554104.1.
- H2O + Phosphatidyl 1D myo inositol => 1,2-Diacyl-sn-glycerol (dihexadecanoyl, n-C16:0) + H+ + 1D-myo-Inositol 1-phosphate in the cytosol. PLCD, no gene assigned.
- H2O + Phosphatidylethanolamine (dihexadecanoyl, n-C16:0) => 2-Acyl-sn-glycero-3-phosphoethanolamine (n-C16:0) + H+ + Hexadecanoate (n-C16:0) in the cytosol. PLIPA1E160 (EC 3.1.1.32), no gene assigned.
- ATP + 8 Coenzyme A + 7 Flavin adenine dinucleotide oxidized + 7 H2O + Hexadecanoate (n-C16:0) + 7 Nicotinamide adenine dinucleotide => 8 Acetyl-CoA + AMP + 7 Flavin adenine dinucleotide reduced + 7 H+ + 7 Nicotinamide adenine dinucleotide - reduced + Diphosphate in the cytosol. Fatty acid oxidation (n-C16:0), encoded by WP_092551216.1 and WP_092551808.1 and WP_092554089.1 and WP_092554104.1.
- H2O + Phosphatidylethanolamine (dioctadecanoyl, n-C18:0) => 2-Acyl-sn-glycero-3-phosphoethanolamine (n-C18:0) + H+ + Octadecanoate (n-C18:0) in the cytosol. PLIPA1E180 (EC 3.1.1.32), no gene assigned.
- ATP + 9 Coenzyme A + 8 Flavin adenine dinucleotide oxidized + 8 H2O + 8 Nicotinamide adenine dinucleotide + Octadecanoate (n-C18:0) => 9 Acetyl-CoA + AMP + 8 Flavin adenine dinucleotide reduced + 8 H+ + 8 Nicotinamide adenine dinucleotide - reduced + Diphosphate in the cytosol. Fatty acid oxidation (octadecanoate), encoded by WP_092551216.1 and WP_092551808.1 and WP_092554089.1 and WP_092554104.1.